# Pantothenate and CoA biosynthesis - Cyanobacterium stanieri
KEGG pathway csn00770
Organism: Cyanobacterium stanieri (Prokaryotes > Bacteria > Cyanobacteriota > Cyanobacterium)
Projected from a reference pathway through KEGG orthologs, so not all of it need apply to this organism.
Class: Metabolism > Metabolism of cofactors and vitamins

Coenzyme A biosynthesis, pantothenate => CoA (module M00120, complete in this genome)
1) Pantothenate => D-4'-Phosphopantothenate. ATP + Pantothenate <=> ADP + D-4'-Phosphopantothenate (R03018, EC 2.7.1.33). Catalysed by type III pantothenate kinase: Cyast_1092.
2) D-4'-Phosphopantothenate => (R)-4'-Phosphopantothenoyl-L-cysteine. CTP + D-4'-Phosphopantothenate + L-Cysteine <=> CMP + Diphosphate + (R)-4'-Phosphopantothenoyl-L-cysteine (R04231, EC 6.3.2.5). Catalysed by phosphopantothenoylcysteine decarboxylase / phosphopantothenate---cysteine ligase: Cyast_1563.
3) (R)-4'-Phosphopantothenoyl-L-cysteine => Pantetheine 4'-phosphate. (R)-4'-Phosphopantothenoyl-L-cysteine <=> Pantetheine 4'-phosphate + CO2 (R03269, EC 4.1.1.36). Catalysed by phosphopantothenoylcysteine decarboxylase / phosphopantothenate---cysteine ligase: Cyast_1563.
4) Pantetheine 4'-phosphate <=> Dephospho-CoA. ATP + Pantetheine 4'-phosphate <=> Diphosphate + Dephospho-CoA (R03035, EC 2.7.7.3). Catalysed by pantetheine-phosphate adenylyltransferase: Cyast_1187.
5) Dephospho-CoA => CoA. ATP + Dephospho-CoA <=> ADP + CoA (R00130, EC 2.7.1.24). Catalysed by dephospho-CoA kinase: Cyast_2885.

Pantothenate biosynthesis, valine/L-aspartate => pantothenate (module M00119, partly present)
1) L-Valine <=> 3-Methyl-2-oxobutanoic acid. L-Valine + 2-Oxoglutarate <=> 3-Methyl-2-oxobutanoic acid + L-Glutamate (R01214, EC 2.6.1.42). Catalysed by branched-chain amino acid aminotransferase: Cyast_1614.
2) 3-Methyl-2-oxobutanoic acid => 2-Dehydropantoate. 5,10-Methylenetetrahydrofolate + 3-Methyl-2-oxobutanoic acid + H2O <=> Tetrahydrofolate + 2-Dehydropantoate (R01226, EC 2.1.2.11). Catalysed by 3-methyl-2-oxobutanoate hydroxymethyltransferase: Cyast_2444.
3) 2-Dehydropantoate <=> (R)-Pantoate. Reaction R02472. No gene is listed for this step.
4) New starting compound: L-Aspartate => beta-Alanine. L-Aspartate <=> beta-Alanine + CO2 (R00489, EC 4.1.1.11). Catalysed by aspartate 1-decarboxylase: Cyast_2879.
5) (R)-Pantoate + beta-Alanine => Pantothenate. ATP + (R)-Pantoate + beta-Alanine <=> AMP + Diphosphate + Pantothenate (R02473, EC 6.3.2.1). Catalysed by pantoate ligase / CMP/dCMP kinase: Cyast_1414.

Further reactions
- 3-Aminopropanal => beta-Alanine. 3-Aminopropanal + NAD+ + H2O <=> beta-Alanine + NADH + H+ (R00904, EC 1.2.1.3). Catalysed by aldehyde dehydrogenase (NAD+): Cyast_0458.
- CoA + Apo-[acyl-carrier protein] => Acyl-carrier protein + Adenosine 3',5'-bisphosphate. CoA + Apo-[acyl-carrier protein] <=> Adenosine 3',5'-bisphosphate + Acyl-carrier protein (R01625, EC 2.7.8.-). Catalysed by 4'-phosphopantetheinyl transferase: Cyast_0668.
- Pyruvate => (S)-2-Acetolactate. (S)-2-Acetolactate + CO2 <=> 2 Pyruvate (R00226, EC 2.2.1.6). Catalysed by acetolactate synthase I/II/III large subunit: Cyast_1132, Cyast_1765; acetolactate synthase I/III small subunit: Cyast_2526.
- (S)-2-Acetolactate => (R)-2,3-Dihydroxy-3-methylbutanoate. (R)-2,3-Dihydroxy-3-methylbutanoate + NADP+ <=> (S)-2-Acetolactate + NADPH + H+ (R04439, EC 1.1.1.86). Catalysed by ketol-acid reductoisomerase: Cyast_1857.
- (R)-2,3-Dihydroxy-3-methylbutanoate => 3-Methyl-2-oxobutanoic acid. (R)-2,3-Dihydroxy-3-methylbutanoate <=> 3-Methyl-2-oxobutanoic acid + H2O (R04441, EC 4.2.1.9). Catalysed by dihydroxy-acid dehydratase: Cyast_0275.
- Pantetheine => Pantetheine 4'-phosphate. ATP + Pantetheine <=> ADP + Pantetheine 4'-phosphate (R02971, EC 2.7.1.33). Catalysed by type III pantothenate kinase: Cyast_1092.
- N-((R)-Pantothenoyl)-L-cysteine => (R)-4'-Phosphopantothenoyl-L-cysteine. ATP + N-((R)-Pantothenoyl)-L-cysteine <=> ADP + (R)-4'-Phosphopantothenoyl-L-cysteine (R04391, EC 2.7.1.33). Catalysed by type III pantothenate kinase: Cyast_1092.

Modules complete in this genome
- Valine/isoleucine biosynthesis, pyruvate => valine / 2-oxobutanoate => isoleucine (M00019)
- Coenzyme A biosynthesis, pantothenate => CoA (M00120)
